MapMan bin: RNA biosynthesis > transcriptional regulation > transcription factor (BZR)
Species: Carica papaya
Database: MapMan bin assignment (PLAZA 5.0)
Identifier: 15.5.37
Parent bin: RNA biosynthesis > transcriptional regulation

Genes assigned to this bin (7):
Cpa.g.c40990, Cpa.g.c41581, Cpa.g.sc18.252, Cpa.g.sc24.41, Cpa.g.sc3367.1, Cpa.g.sc64.55, Cpa.g.sc77.48
